Amino sugar and nucleotide sugar metabolism - Selenomonas sputigena
KEGG pathway ssg00520
Organism: Selenomonas sputigena (Prokaryotes > Bacteria > other Bacillota > Selenomonas)
Projected from a reference pathway through KEGG orthologs, so not all of it need apply to this organism.
Class: Metabolism > Glycan biosynthesis and metabolism

[UDP-MurNAc biosynthesis, Fru-6P => UDP-MurNAc (module M00995, complete in this genome)]
1. D-Fructose 6-phosphate => D-Glucosamine 6-phosphate. L-Glutamine + D-Fructose 6-phosphate <=> L-Glutamate + D-Glucosamine 6-phosphate (R00768, EC 2.6.1.16). Catalysed by glutamine---fructose-6-phosphate transaminase (isomerizing): Selsp_0724.
2. D-Glucosamine 6-phosphate <=> alpha-D-Glucosamine 1-phosphate. alpha-D-Glucosamine 1-phosphate <=> D-Glucosamine 6-phosphate (R02060, EC 5.4.2.10). Catalysed by phosphoglucosamine mutase: Selsp_1607.
3. alpha-D-Glucosamine 1-phosphate => N-Acetyl-alpha-D-glucosamine 1-phosphate. Acetyl-CoA + alpha-D-Glucosamine 1-phosphate <=> CoA + N-Acetyl-alpha-D-glucosamine 1-phosphate (R05332, EC 2.3.1.157). Catalysed by bifunctional UDP-N-acetylglucosamine pyrophosphorylase / glucosamine-1-phosphate N-acetyltransferase: Selsp_1638.
4. N-Acetyl-alpha-D-glucosamine 1-phosphate => UDP-N-acetyl-alpha-D-glucosamine. UTP + N-Acetyl-alpha-D-glucosamine 1-phosphate <=> Diphosphate + UDP-N-acetyl-alpha-D-glucosamine (R00416, EC 2.7.7.23). Catalysed by bifunctional UDP-N-acetylglucosamine pyrophosphorylase / glucosamine-1-phosphate N-acetyltransferase: Selsp_1638.
5. UDP-N-acetyl-alpha-D-glucosamine => UDP-N-acetyl-3-(1-carboxyvinyl)-D-glucosamine. Phosphoenolpyruvate + UDP-N-acetyl-alpha-D-glucosamine <=> UDP-N-acetyl-3-(1-carboxyvinyl)-D-glucosamine + Orthophosphate (R00660, EC 2.5.1.7). Catalysed by UDP-N-acetylglucosamine 1-carboxyvinyltransferase: Selsp_0226.
6. UDP-N-acetyl-3-(1-carboxyvinyl)-D-glucosamine => UDP-N-acetylmuramate. UDP-N-acetylmuramate + NAD+ <=> UDP-N-acetyl-3-(1-carboxyvinyl)-D-glucosamine + NADH + H+ (R03191, EC 1.3.1.98). Catalysed by UDP-N-acetylmuramate dehydrogenase: Selsp_1156. Alternatively: UDP-N-acetylmuramate + NADP+ <=> UDP-N-acetyl-3-(1-carboxyvinyl)-D-glucosamine + NADPH + H+ (R03192, EC 1.3.1.98). Catalysed by UDP-N-acetylmuramate dehydrogenase: Selsp_1156.

[GDP-Man biosynthesis, Man => GDP-Man (module M01015, complete in this genome)]
1. D-Mannose => D-Mannose 6-phosphate. ATP + D-Mannose <=> ADP + D-Mannose 6-phosphate (R01326, EC 2.7.1.1). Catalysed by hexokinase: Selsp_1887.
2. D-Mannose 6-phosphate <=> D-Mannose 1-phosphate (R01818, EC 5.4.2.8). Catalysed by phosphomannomutase: Selsp_1957.
3. D-Mannose 1-phosphate <=> GDP-mannose. GTP + D-Mannose 1-phosphate <=> Diphosphate + GDP-mannose (R00885, EC 2.7.7.13). Catalysed by mannose-1-phosphate guanylyltransferase: Selsp_0064.

[UDP-Gal biosynthesis, Gal => UDP-Gal (module M00554, complete in this genome)]
1. alpha-D-Galactose => alpha-D-Galactose 1-phosphate. ATP + alpha-D-Galactose <=> ADP + alpha-D-Galactose 1-phosphate (R01092, EC 2.7.1.6). Catalysed by galactokinase: Selsp_1878.
2. alpha-D-Galactose 1-phosphate <=> UDP-alpha-D-galactose. UDP-glucose + alpha-D-Galactose 1-phosphate <=> D-Glucose 1-phosphate + UDP-alpha-D-galactose (R00955, EC 2.7.7.12). Catalysed by UDPglucose--hexose-1-phosphate uridylyltransferase: Selsp_1876.

[UDP-Glc biosynthesis, Glc => UDP-Glc (module M00549, partly present)]
1. alpha-D-Glucose => alpha-D-Glucose 6-phosphate. ATP + alpha-D-Glucose <=> ADP + alpha-D-Glucose 6-phosphate (R01786, EC 2.7.1.1). Catalysed by hexokinase: Selsp_1887.
2. alpha-D-Glucose 6-phosphate <=> D-Glucose 1-phosphate. Reaction R00959. No gene is listed for this step.
3. D-Glucose 1-phosphate <=> UDP-glucose. UTP + D-Glucose 1-phosphate <=> Diphosphate + UDP-glucose (R00289, EC 2.7.7.9). Catalysed by UTP--glucose-1-phosphate uridylyltransferase: Selsp_1956.

[Further reactions]
- D-Fructose 6-phosphate <=> D-Mannose 6-phosphate. D-Mannose 6-phosphate <=> D-Fructose 6-phosphate (R00772, EC 5.3.1.8). Catalysed by mannose-6-phosphate isomerase: Selsp_0219.
- UDP-glucose <=> UDP-alpha-D-galactose (R00291, EC 5.1.3.2). Catalysed by UDP-glucose 4-epimerase: Selsp_0137, Selsp_1877.
- UDP-N-acetyl-alpha-D-glucosamine <=> UDP-N-acetyl-D-mannosamine (R00420, EC 5.1.3.14). Catalysed by UDP-N-acetylglucosamine 2-epimerase (non-hydrolysing): Selsp_1848.
- N-Acetyl-D-glucosamine 6-phosphate => D-Glucosamine 6-phosphate. N-Acetyl-D-glucosamine 6-phosphate + H2O <=> D-Glucosamine 6-phosphate + Acetate (R02059, EC 3.5.1.25). Catalysed by N-acetylglucosamine-6-phosphate deacetylase: Selsp_0466.
- D-Glucosamine => D-Glucosamine 6-phosphate. ATP + D-Glucosamine <=> ADP + D-Glucosamine 6-phosphate (R01961, EC 2.7.1.1). Catalysed by hexokinase: Selsp_1887.
- Chitobiose => N-Acetyl-D-glucosamine. Chitobiose + H2O <=> 2 N-Acetyl-D-glucosamine (R00022, EC 3.2.1.52). Catalysed by beta-N-acetylhexosaminidase: Selsp_0302.
- N-Acetylmuramic acid 6-phosphate <=> N-Acetyl-D-glucosamine 6-phosphate. (R)-Lactate + N-Acetyl-D-glucosamine 6-phosphate <=> N-Acetylmuramic acid 6-phosphate + H2O (R08555, EC 4.2.1.126). Catalysed by N-acetylmuramic acid 6-phosphate etherase: Selsp_1092.
- alpha-D-Glucose 6-phosphate <=> beta-D-Fructose 6-phosphate (R02740, EC 5.3.1.9). Catalysed by glucose-6-phosphate isomerase: Selsp_1955.
- alpha-D-Glucose 6-phosphate <=> D-Fructose 6-phosphate (R13199, EC 5.3.1.9). Catalysed by glucose-6-phosphate isomerase: Selsp_1955.
- D-Glucose 1-phosphate <=> ADP-glucose. ATP + D-Glucose 1-phosphate <=> Diphosphate + ADP-glucose (R00948, EC 2.7.7.27). Catalysed by glucose-1-phosphate adenylyltransferase: Selsp_2029, Selsp_2030.
- D-Glucose 1-phosphate <=> CDP-glucose. CTP + D-Glucose 1-phosphate <=> Diphosphate + CDP-glucose (R00956, EC 2.7.7.33). Catalysed by glucose-1-phosphate cytidylyltransferase: Selsp_0532.
- D-Glucose 1-phosphate => dTDP-glucose. dTTP + D-Glucose 1-phosphate <=> Diphosphate + dTDP-glucose (R02328, EC 2.7.7.24). Catalysed by glucose-1-phosphate thymidylyltransferase: Selsp_0822.
- D-Mannose => D-Mannose 6-phosphate. Protein N(pi)-phospho-L-histidine + D-Mannose <=> Protein histidine + D-Mannose 6-phosphate (R02630, EC 2.7.1.191). Catalysed by mannose PTS system EIIA component: Selsp_0196.
- D-Fructose => D-Fructose 6-phosphate. ATP + D-Fructose <=> ADP + D-Fructose 6-phosphate (R00760, EC 2.7.1.1). Catalysed by hexokinase: Selsp_1887.
- D-Glucose => alpha-D-Glucose 6-phosphate. Protein N(pi)-phospho-L-histidine + D-Glucose <=> Protein histidine + alpha-D-Glucose 6-phosphate (R02738, EC 2.7.1.199). Catalysed by glucose PTS system EIICBA or EIICB component: Selsp_2232.

[Modules complete in this genome]
- UDP-Gal biosynthesis, Gal => UDP-Gal (M00554)
- UDP-GlcNAc biosynthesis, prokaryotes, Fru-6P => UDP-GlcNAc (M00909)
- UDP-MurNAc biosynthesis, Fru-6P => UDP-MurNAc (M00995)
- GDP-Man biosynthesis, Man => GDP-Man (M01015)
- GDP-Man biosynthesis, Fru-6P => GDP-Man (M01000)
